One subsystem of EMBL GEMs Helicobacter himalayensis YS1, a genome-scale metabolic model of Helicobacter himalayensis YS1: 6 reactions and 4 genes.
The model file names no subsystems; reactions are grouped by the subsystem or pathway that their identifiers have in BiGG, VMH, KEGG or MetaCyc, so a group may be only a fragment of its pathway.

reaction | equation | compartment | EC | gene rule | PMID
Acyl Carrier Protein Synthase | CoA + H2O → 2 H+ + Pantetheine 4'-phosphate + Adenosine 3',5'-bisphosphate | cytosol | 3.6.1.- | WP_066387227.1 | -
Hydroxymethylpyrimidine kinase (CTP) | 4-Amino-5-hydroxymethyl-2-methylpyrimidine + CTP → 4-Amino-2-methyl-5-phosphomethylpyrimidine + CDP + H+ | cytosol | - | WP_066388418.1 | -
Hydroxymethylpyrimidine kinase (UTP) | 4-Amino-5-hydroxymethyl-2-methylpyrimidine + UTP → 4-Amino-2-methyl-5-phosphomethylpyrimidine + H+ + UDP | cytosol | - | WP_066388418.1 | -
Hydroxymethylpyrimidine kinase (GTP) | 4-Amino-5-hydroxymethyl-2-methylpyrimidine + GTP → 4-Amino-2-methyl-5-phosphomethylpyrimidine + GDP + H+ | cytosol | - | WP_066388418.1 | -
5,10-methylenetetrahydrofolate reductase (FADH2) | FADH2 + H+ + 5,10-Methylenetetrahydrofolate → 5-Methyltetrahydrofolate + FAD | cytosol | 1.7.99.5 | WP_066389360.1 | -
Phosphopantothenate-cysteine ligase | D-4'-Phosphopantothenate + CTP + L-Cysteine → N-((R)-4-Phosphopantothenoyl)-L-cysteine + CDP + H+ + Phosphate | cytosol | 6.3.2.5 | WP_066388761.1 | -

Genes: WP_066387227.1, WP_066388418.1, WP_066389360.1, WP_066388761.1

Subsystem: Vitamins and Cofactor Biosynthesis